D-alanine biosynthesis in Clostridium liquoris

Class: Amino-acid biosynthesis. Proteins placed by automatic annotation (unreviewed entries).

Sub-pathway: D-alanine from L-alanine
Step 1 of 1: alanine racemase (EC 5.1.1.1). Genes: alr (CLLI_01580, A0A2T0B9Q6)
  L-alanine = D-alanine [RHEA:20249]
